Nitrate reduction (assimilation) in Micromonospora echinospora

Class: Nitrogen metabolism. Proteins placed by automatic annotation (unreviewed entries).

Member: assimilatory sulfite reductase (ferredoxin) (EC 1.8.7.1). Genes: GA0070618_2899 (A0A1C4XAU2)
  hydrogen sulfide + 6 oxidized [2Fe-2S]-[ferredoxin] + 3 H2O = sulfite + 6 reduced [2Fe-2S]-[ferredoxin] + 7 H(+) [RHEA:23132]
